One subsystem of EMBL GEMs Henriciella litoralis DSM 22014, a genome-scale metabolic model of Henriciella litoralis DSM 22014: 5 reactions and 6 genes.
The model file names no subsystems; reactions are grouped by the subsystem or pathway that their identifiers have in BiGG, VMH, KEGG or MetaCyc, so a group may be only a fragment of its pathway.

- Acetyl-CoA + Glyoxylate + H2O -> CoA + H+ + L-Malate in the cytosol. Malate synthase (EC 2.3.3.9), encoded by WP_084419810.1.
- L-Malate + NADP+ -> CO2 + NADPH + Pyruvate in the cytosol. Malic enzyme (NADP) (EC 1.1.1.40), encoded by WP_084421213.1.
- H2O + Diphosphate -> H+ + 2 Phosphate in the cytosol. Inorganic diphosphatase (EC 3.6.1.1), encoded by WP_084418455.1 or WP_084420915.1 or WP_084421888.1.
- H2O + Inorganic triphosphate -> H+ + Phosphate + Diphosphate in the cytosol. Inorganic triphosphatase (EC 3.6.1.25), encoded by WP_084418455.1 or WP_084421888.1.
- CO2 + H2O + Phosphoenolpyruvate -> H+ + Oxaloacetate + Phosphate in the cytosol. Phosphoenolpyruvate carboxylase (EC 4.1.1.31), encoded by WP_084419922.1.

Genes: WP_084419810.1, WP_084421213.1, WP_084418455.1, WP_084420915.1, WP_084421888.1, WP_084419922.1

Subsystem: Anaplerotic Reactions